Valine, leucine and isoleucine degradation - Aneurinibacillus soli
KEGG pathway asoc00280
Organism: Aneurinibacillus soli (Prokaryotes > Bacteria > Bacilli > Aneurinibacillus)
Projected from a reference pathway through KEGG orthologs, so not all of it need apply to this organism.
Class: Metabolism > Amino acid metabolism

Leucine degradation, leucine => acetoacetate + acetyl-CoA (module M00036, partly present)
Step 1: L-Leucine <=> 4-Methyl-2-oxopentanoate. L-Leucine + 2-Oxoglutarate <=> 4-Methyl-2-oxopentanoate + L-Glutamate (R01090, EC 2.6.1.42). Catalysed by branched-chain amino acid aminotransferase: ilvK (CB4_02504).
Step 2: 4-Methyl-2-oxopentanoate + Enzyme N6-(lipoyl)lysine => [Dihydrolipoyllysine-residue (2-methylpropanoyl)transferase] S-(3-methylbutanoyl)dihydrolipoyllysine. 4-Methyl-2-oxopentanoate + Thiamin diphosphate <=> 3-Methyl-1-hydroxybutyl-ThPP + CO2 (R07601, EC 1.2.4.4). Catalysed by 2-oxoisovalerate dehydrogenase E1 component subunit alpha: bfmBAA (CB4_03317), pdhA_2 (CB4_03998); 2-oxoisovalerate dehydrogenase E1 component subunit beta: bfmBAB (CB4_03316), pdhB_2 (CB4_03997). Then: 3-Methyl-1-hydroxybutyl-ThPP + Enzyme N6-(lipoyl)lysine <=> [Dihydrolipoyllysine-residue (2-methylpropanoyl)transferase] S-(3-methylbutanoyl)dihydrolipoyllysine + Thiamin diphosphate (R07602, EC 1.2.4.4). Catalysed by 2-oxoisovalerate dehydrogenase E1 component subunit alpha: bfmBAA, pdhA_2; 2-oxoisovalerate dehydrogenase E1 component subunit beta: bfmBAB, pdhB_2.
Step 3: [Dihydrolipoyllysine-residue (2-methylpropanoyl)transferase] S-(3-methylbutanoyl)dihydrolipoyllysine => 3-Methylbutanoyl-CoA + Enzyme N6-(dihydrolipoyl)lysine. 3-Methylbutanoyl-CoA + Enzyme N6-(dihydrolipoyl)lysine <=> CoA + [Dihydrolipoyllysine-residue (2-methylpropanoyl)transferase] S-(3-methylbutanoyl)dihydrolipoyllysine (R04097, EC 2.3.1.168). Catalysed by 2-oxoisovalerate dehydrogenase E2 component (dihydrolipoyl transacylase): pdhC_2 (CB4_03315), pdhC_3 (CB4_03996).
Step 4: Enzyme N6-(dihydrolipoyl)lysine => Enzyme N6-(lipoyl)lysine. Enzyme N6-(dihydrolipoyl)lysine + NAD+ <=> Enzyme N6-(lipoyl)lysine + NADH + H+ (R07618, EC 1.8.1.4). Catalysed by dihydrolipoyl dehydrogenase: lpd (CB4_03318), pdhD_1 (CB4_01307), pdhD_2 (CB4_03995).
Step 5: From the product of step 3: 3-Methylbutanoyl-CoA => 3-Methylcrotonyl-CoA. 3-Methylbutanoyl-CoA + FAD <=> 3-Methylcrotonyl-CoA + FADH2 (R04095, EC 1.3.8.7). Catalysed by acyl-CoA dehydrogenase: mmgC_2 (CB4_01995).
Step 6: 3-Methylcrotonyl-CoA => 3-Methylglutaconyl-CoA. Reaction R04138. No gene is listed for this step.
Step 7: 3-Methylglutaconyl-CoA <=> (S)-3-Hydroxy-3-methylglutaryl-CoA. Reaction R02085. No gene is listed for this step.
Step 8: (S)-3-Hydroxy-3-methylglutaryl-CoA => Acetoacetate. (S)-3-Hydroxy-3-methylglutaryl-CoA <=> Acetyl-CoA + Acetoacetate (R01360, EC 4.1.3.4). Catalysed by hydroxymethylglutaryl-CoA lyase: yngG (CB4_01651).

Further reactions
* Propanoyl-CoA => (S)-Methylmalonyl-CoA. ATP + Propanoyl-CoA + HCO3- <=> ADP + Orthophosphate + (S)-Methylmalonyl-CoA (R01859, EC 6.4.1.3). Catalysed by propionyl-CoA carboxylase beta subunit: CB4_03312.
* (R)-Methylmalonyl-CoA <=> Succinyl-CoA (R00833, EC 5.4.99.2). Catalysed by methylmalonyl-CoA mutase, N-terminal domain: scpA_4 (CB4_03314); methylmalonyl-CoA mutase, C-terminal domain: scpA_3 (CB4_03313).
* L-Leucine <=> 4-Methyl-2-oxopentanoate. L-Leucine + H2O + NAD+ <=> 4-Methyl-2-oxopentanoate + Ammonia + NADH + H+ (R01088, EC 1.4.1.9). Catalysed by leucine dehydrogenase: ldh (CB4_03319).
* 3-Methyl-2-oxobutanoic acid + Thiamin diphosphate => 2-Methyl-1-hydroxypropyl-ThPP. 3-Methyl-2-oxobutanoic acid + Thiamin diphosphate <=> 2-Methyl-1-hydroxypropyl-ThPP + CO2 (R07599, EC 1.2.4.4). Catalysed by 2-oxoisovalerate dehydrogenase E1 component subunit alpha: bfmBAA, pdhA_2; 2-oxoisovalerate dehydrogenase E1 component subunit beta: bfmBAB, pdhB_2.
* 2-Methyl-1-hydroxypropyl-ThPP + Enzyme N6-(lipoyl)lysine <=> [Dihydrolipoyllysine-residue (2-methylpropanoyl)transferase] S-(2-methylpropanoyl)dihydrolipoyllysine + Thiamin diphosphate (R07600, EC 1.2.4.4). Catalysed by 2-oxoisovalerate dehydrogenase E1 component subunit alpha: bfmBAA, pdhA_2; 2-oxoisovalerate dehydrogenase E1 component subunit beta: bfmBAB, pdhB_2.
* (S)-3-Methyl-2-oxopentanoic acid + Thiamin diphosphate => 2-Methyl-1-hydroxybutyl-ThPP. (S)-3-Methyl-2-oxopentanoic acid + Thiamin diphosphate <=> 2-Methyl-1-hydroxybutyl-ThPP + CO2 (R07603, EC 1.2.4.4). Catalysed by 2-oxoisovalerate dehydrogenase E1 component subunit alpha: bfmBAA, pdhA_2; 2-oxoisovalerate dehydrogenase E1 component subunit beta: bfmBAB, pdhB_2.
* Enzyme N6-(lipoyl)lysine + 2-Methyl-1-hydroxybutyl-ThPP => [Dihydrolipoyllysine-residue (2-methylpropanoyl)transferase] S-(2-methylbutanoyl)dihydrolipoyllysine + Thiamin diphosphate. 2-Methyl-1-hydroxybutyl-ThPP + Enzyme N6-(lipoyl)lysine <=> [Dihydrolipoyllysine-residue (2-methylpropanoyl)transferase] S-(2-methylbutanoyl)dihydrolipoyllysine + Thiamin diphosphate (R07604, EC 1.2.4.4). Catalysed by 2-oxoisovalerate dehydrogenase E1 component subunit alpha: bfmBAA, pdhA_2; 2-oxoisovalerate dehydrogenase E1 component subunit beta: bfmBAB, pdhB_2.
* [Dihydrolipoyllysine-residue (2-methylpropanoyl)transferase] S-(2-methylbutanoyl)dihydrolipoyllysine => (S)-2-Methylbutanoyl-CoA + Enzyme N6-(dihydrolipoyl)lysine. (S)-2-Methylbutanoyl-CoA + Enzyme N6-(dihydrolipoyl)lysine <=> CoA + [Dihydrolipoyllysine-residue (2-methylpropanoyl)transferase] S-(2-methylbutanoyl)dihydrolipoyllysine (R03174, EC 2.3.1.168). Catalysed by 2-oxoisovalerate dehydrogenase E2 component (dihydrolipoyl transacylase): pdhC_2, pdhC_3.
* (S)-2-Methylbutanoyl-CoA => 2-Methylbut-2-enoyl-CoA. (S)-2-Methylbutanoyl-CoA + Acceptor <=> 2-Methylbut-2-enoyl-CoA + Reduced acceptor (R03172, EC 1.3.8.1, 1.3.8.7). Catalysed by butyryl-CoA dehydrogenase: acdA_2 (CB4_00556); acyl-CoA dehydrogenase: mmgC_2.
* 2-Methylbut-2-enoyl-CoA => (2S,3S)-3-Hydroxy-2-methylbutanoyl-CoA. (2S,3S)-3-Hydroxy-2-methylbutanoyl-CoA <=> 2-Methylbut-2-enoyl-CoA + H2O (R04204, EC 4.2.1.17). Catalysed by enoyl-CoA hydratase: echA8_4 (CB4_03663).
* 2-Methylacetoacetyl-CoA => Propanoyl-CoA + Acetyl-CoA. Propanoyl-CoA + Acetyl-CoA <=> CoA + 2-Methylacetoacetyl-CoA (R00927, EC 2.3.1.16). Catalysed by acetyl-CoA acyltransferase: fadA (CB4_02106).
* Acetyl-CoA <=> Acetoacetyl-CoA. 2 Acetyl-CoA <=> CoA + Acetoacetyl-CoA (R00238, EC 2.3.1.16, 2.3.1.9). Catalysed by acetyl-CoA C-acetyltransferase: mmgA (CB4_00553), thlA_1 (CB4_00588), thlA_2 (CB4_01025), thlA_3 (CB4_01996); acetyl-CoA acyltransferase: fadA.
* [Dihydrolipoyllysine-residue (2-methylpropanoyl)transferase] S-(2-methylpropanoyl)dihydrolipoyllysine => 2-Methylpropanoyl-CoA + Enzyme N6-(dihydrolipoyl)lysine. 2-Methylpropanoyl-CoA + Enzyme N6-(dihydrolipoyl)lysine <=> CoA + [Dihydrolipoyllysine-residue (2-methylpropanoyl)transferase] S-(2-methylpropanoyl)dihydrolipoyllysine (R02662, EC 2.3.1.168). Catalysed by 2-oxoisovalerate dehydrogenase E2 component (dihydrolipoyl transacylase): pdhC_2, pdhC_3.
* 2-Methylpropanoyl-CoA => 2-Methylprop-2-enoyl-CoA. 2-Methylpropanoyl-CoA + Acceptor <=> 2-Methylprop-2-enoyl-CoA + Reduced acceptor (R02661, EC 1.3.8.1, 1.3.8.7). Catalysed by butyryl-CoA dehydrogenase: acdA_2; acyl-CoA dehydrogenase: mmgC_2.
* 2-Methylprop-2-enoyl-CoA => (S)-3-Hydroxyisobutyryl-CoA. 2-Methylprop-2-enoyl-CoA + H2O <=> (S)-3-Hydroxyisobutyryl-CoA (R04224, EC 4.2.1.17). Catalysed by enoyl-CoA hydratase: echA8_4.
* (S)-3-Hydroxyisobutyrate <=> (S)-Methylmalonate semialdehyde. (S)-3-Hydroxyisobutyrate + NAD+ <=> (S)-Methylmalonate semialdehyde + NADH + H+ (R05066, EC 1.1.1.31). Catalysed by 3-hydroxyisobutyrate dehydrogenase: Hgd (CB4_03585), garR (CB4_00789).
* (S)-Methylmalonate semialdehyde => Methylmalonate. (S)-Methylmalonate semialdehyde + NAD+ + H2O <=> Methylmalonate + NADH + H+ (R03869, EC 1.2.1.3). Catalysed by aldehyde dehydrogenase (NAD+): gbsA_3 (CB4_03347), alkH (CB4_02047).
* 3-Methylcrotonyl-CoA <=> 3-Hydroxyisovaleryl-CoA. 3-Hydroxyisovaleryl-CoA <=> 3-Methylcrotonyl-CoA + H2O (R04137, EC 4.2.1.17). Catalysed by enoyl-CoA hydratase: echA8_4.
* Acetoacetate <=> Acetoacetyl-CoA. Succinyl-CoA + Acetoacetate <=> Succinate + Acetoacetyl-CoA (R00410, EC 2.8.3.5). Catalysed by 3-oxoacid CoA-transferase subunit A: scoA (CB4_03404); 3-oxoacid CoA-transferase subunit B: scoB (CB4_03403).
* Acetoacetate => Acetoacetyl-CoA. ATP + Acetoacetate + CoA <=> AMP + Diphosphate + Acetoacetyl-CoA (R01357, EC 6.2.1.16). Catalysed by acetoacetyl-CoA synthetase: acsA_2 (CB4_02479).
* L-Valine <=> 3-Methyl-2-oxobutanoic acid. L-Valine + 2-Oxoglutarate <=> 3-Methyl-2-oxobutanoic acid + L-Glutamate (R01214, EC 2.6.1.42). Catalysed by branched-chain amino acid aminotransferase: ilvK.
* L-Valine <=> 3-Methyl-2-oxobutanoic acid. L-Valine + H2O + NAD+ <=> 3-Methyl-2-oxobutanoic acid + Ammonia + NADH + H+ (R01434, EC 1.4.1.9). Catalysed by leucine dehydrogenase: ldh.
* L-Isoleucine <=> (S)-3-Methyl-2-oxopentanoic acid. L-Isoleucine + 2-Oxoglutarate <=> (S)-3-Methyl-2-oxopentanoic acid + L-Glutamate (R02199, EC 2.6.1.42). Catalysed by branched-chain amino acid aminotransferase: ilvK.
* L-3-Aminoisobutanoate <=> (S)-Methylmalonate semialdehyde. L-3-Aminoisobutanoate + 2-Oxoglutarate <=> (S)-Methylmalonate semialdehyde + L-Glutamate (R04188, EC 2.6.1.22). Catalysed by 4-aminobutyrate aminotransferase / (S)-3-amino-2-methylpropionate transaminase / 5-aminovalerate transaminase: davT_1 (CB4_03266), davT_2 (CB4_03920).
